MapMan bin: Cellular respiration > oxidative phosphorylation > NADH dehydrogenase complex > non-core modules > alpha subcomplex > component NDUFA12
Species: Cardamine hirsuta
Database: MapMan bin assignment (PLAZA 5.0)
Identifier: 2.4.1.4.1.9
Parent bin: Cellular respiration > oxidative phosphorylation > NADH dehydrogenase complex > non-core modules > alpha subcomplex

Genes assigned to this bin (1):
- CARHR077120
